# Streptomycin biosynthesis - Vibrio vulnificus 93U204
KEGG pathway vvl00521
Organism: Vibrio vulnificus 93U204 (Prokaryotes > Bacteria > other Gammaproteobacteria > Vibrio)
Derived from the reference map by orthology, which does not show that the pathway is active here.
Class: Metabolism > Biosynthesis of other secondary metabolites

Streptomycin is an aminocyclitol-aminoglycoside antibiotic produced by Streptomyces griseus. Streptomycin consists of aminocyclitol (streptidine), 6-deoxyhexose (streptose), and N-methyl-L-glucosamine moieties, which are formed by independent biosynthetic pathways. All of the moieties are derived from D-glucose. The streptidine moiety is synthesized via myo-inositol, which is then oxidized at C-1 and transaminated to give scyllo-inosamine. After phosphorylation, the compound is transamidinated by arginine. The same procedure is repeated at the C-3 position. The streptose moiety is made from D-glucose via a dTDP-glucose pathway. The exact biosynthetic route for the N-methyl-L-glucosamine moiety is unknown, though the biosynthetic gene cluster have been proposed.

## dTDP-L-Rha biosynthesis, Glc-1P => dTDP-L-Rha (module M00793, partly present)
1) D-Glucose 1-phosphate => dTDP-glucose. dTTP + D-Glucose 1-phosphate <=> Diphosphate + dTDP-glucose (R02328, EC 2.7.7.24). Catalysed by glucose-1-phosphate thymidylyltransferase: VV93_v1c02910.
2) dTDP-glucose => dTDP-4-oxo-6-deoxy-D-glucose. dTDP-glucose <=> dTDP-4-oxo-6-deoxy-D-glucose + H2O (R06513, EC 4.2.1.46). Catalysed by dTDP-glucose 4,6-dehydratase: VV93_v1c02900.
3) dTDP-4-oxo-6-deoxy-D-glucose => dTDP-4-dehydro-beta-L-rhamnose. Reaction R06514. No gene is listed for this step.
4) dTDP-4-dehydro-beta-L-rhamnose => dTDP-L-rhamnose. dTDP-L-rhamnose + NADP+ <=> dTDP-4-dehydro-beta-L-rhamnose + NADPH + H+ (R02777, EC 1.1.1.133). Catalysed by dTDP-4-dehydrorhamnose reductase: VV93_v1c03310.

## Further reactions
- D-Glucose 1-phosphate <=> D-Glucose 6-phosphate (R08639, EC 5.4.2.2). Catalysed by phosphoglucomutase: VV93_v1c09430.
- 1D-myo-Inositol 3-phosphate => myo-Inositol. 1D-myo-Inositol 3-phosphate + H2O <=> myo-Inositol + Orthophosphate (R01187, EC 3.1.3.25). Catalysed by myo-inositol-1(or 4)-monophosphatase: VV93_v1c06980.

## Compounds on the reference map, across all species
D-Glucose; D-Glucose 6-phosphate; D-Glucose 1-phosphate; myo-Inositol; Streptomycin; dTDP-4-dehydro-beta-L-rhamnose; 2,4,6/3,5-Pentahydroxycyclohexanone; dTDP-glucose; Streptidine 6-phosphate; Streptomycin 6-phosphate; 1-Amino-1-deoxy-scyllo-inositol; Dihydrostreptomycin 6-phosphate; 1-Amino-1-deoxy-scyllo-inositol 4-phosphate; 1-Guanidino-1-deoxy-scyllo-inositol 4-phosphate; 1D-1-Guanidino-3-amino-1,3-dideoxy-scyllo-inositol; dTDP-L-rhamnose; dTDP-L-dihydrostreptose; 1D-myo-Inositol 3-phosphate; 1-Guanidino-1-deoxy-scyllo-inositol; 1D-1-Guanidino-1-deoxy-3-dehydro-scyllo-inositol; O-(1->4)-alpha-L-Dihydrostreptosyl-streptidine 6-phosphate; NDP-N-methyl-L-glucosamine; N1-Amidinostreptamine 6-phosphate; dTDP-4-oxo-6-deoxy-D-glucose

## Related pathways
- Polyketide sugar unit biosynthesis
